XMP biosynthesis via de novo pathway in Paenibacillus tyrphae

Class: Purine metabolism. Proteins placed by automatic annotation (unreviewed entries).

Sub-pathway: XMP from IMP
Step 1 of 1: IMP dehydrogenase (EC 1.1.1.205). Genes: guaB (ET33_03720, A0A081P3A7)
  IMP + NAD(+) + H2O = XMP + NADH + H(+) [RHEA:11708]
